Cytoskeleton organisation > microtubular network > microtubule dynamics > cortical microtubule organisation > Exocyst complex recruiting factor (VETH)
Acer truncatum, MapMan bin assignment (PLAZA 5.0)

Identifier: 20.1.5.4.1
Parent bin: Cytoskeleton organisation > microtubular network > microtubule dynamics > cortical microtubule organisation

Genes assigned to this bin (3):
- Atru.chr13.1463
- Atru.chr13.1485
- Atru.chr4.1113
